MapMan bin: Cell cycle organisation > mitosis and meiosis > metaphase to anaphase transition > Anaphase-Promoting Complex/Cyclosome (APC/C)-dependent ubiquitination > APC/C E3 ubiquitin protein ligase complex > catalytic core subcomplex > component APC10
Species: Trifolium pratense
Database: MapMan bin assignment (PLAZA 5.0)
Identifier: 13.3.3.1.1.3.2
Parent bin: Cell cycle organisation > mitosis and meiosis > metaphase to anaphase transition > Anaphase-Promoting Complex/Cyclosome (APC/C)-dependent ubiquitination > APC/C E3 ubiquitin protein ligase complex > catalytic core subcomplex

Genes assigned to this bin (1):
- TPR.G24098
